(R)-pantothenate biosynthesis in Rubrobacter radiotolerans

Class: Cofactor biosynthesis. Proteins placed by automatic annotation (unreviewed entries).

Sub-pathway: (R)-pantoate from 3-methyl-2-oxobutanoate
Step 1 of 2: 3-methyl-2-oxobutanoate hydroxymethyltransferase (EC 2.1.2.11). Genes: panB (RradSPS_0442, A0A023X135)
  (6R)-5,10-methylene-5,6,7,8-tetrahydrofolate + 3-methyl-2-oxobutanoate + H2O = 2-dehydropantoate + (6S)-5,6,7,8-tetrahydrofolate [RHEA:11824]

Sub-pathway: (R)-pantothenate from (R)-pantoate and beta-alanine
Step 1 of 1: pantoate--beta-alanine ligase (AMP-forming) (EC 6.3.2.1). Genes: panC (RradSPS_0443, A0A023X0I8)
  (R)-pantoate + beta-alanine + ATP = (R)-pantothenate + AMP + diphosphate + H(+) [RHEA:10912]
